Organism: Citrus clementina
Source: MapMan bin assignment (PLAZA 5.0)

Genes assigned to this bin (3):
- Ciclev10013331m.g
- LOC18056020 (defensin-like protein 181)
- LOC18056039 (defensin-like protein 182)

MapMan bin: External stimuli response > pathogen > defense mechanisms > defensin activities > defensin (PDF3)
Identifier: 26.9.3.2.3
Parent bin: External stimuli response > pathogen > defense mechanisms > defensin activities
